Pathway: Nucleotide excision repair - Curtobacterium aetherium
KEGG pathway cuf03420
Organism: Curtobacterium aetherium (Prokaryotes > Bacteria > Actinomycetota > Curtobacterium)
Genes are placed on KEGG's reference pathway by orthology. The organism may not use every step.
Only part of this genome's gene assignments is listed here.
Class: Genetic Information Processing > Replication and repair

Genes
ligA (KM842_08665): DNA ligase (NAD+) [K01972; EC 6.5.1.2]
polA (KM842_04725): DNA polymerase I [K02335; EC 2.7.7.7]
KM842_14865: UvrD-helicase domain-containing protein [K03657; EC 5.6.2.4]
uvrB (KM842_04745): excinuclease ABC subunit B [K03702]
mfd (KM842_09300): transcription-repair coupling factor (superfamily II helicase) [K03723; EC 5.6.2.4]
